MapMan bin: Nucleotide metabolism > purines > ribonucleotide (RN) anabolism > glycinamide RN synthetase (GARS)
Species: Zostera marina
Database: MapMan bin assignment (PLAZA 5.0)
Identifier: 6.1.1.2
Parent bin: Nucleotide metabolism > purines > ribonucleotide (RN) anabolism

Genes assigned to this bin (2):
- Zosma01g41640
- Zosma07g01180
